Pathway: Arginine biosynthesis - Acetivibrio saccincola
KEGG pathway hsc00220
Organism: Acetivibrio saccincola (Prokaryotes > Bacteria > Clostridia > Acetivibrio)
Derived from the reference map by orthology, which does not show that the pathway is active here.
Class: Metabolism > Amino acid metabolism

## Ornithine biosynthesis, glutamate => ornithine (module M00028, complete in this genome)
Step 1: L-Glutamate => N-Acetyl-L-glutamate. Acetyl-CoA + L-Glutamate <=> CoA + N-Acetyl-L-glutamate (R00259, EC 2.3.1.1). Catalysed by glutamate N-acetyltransferase / amino-acid N-acetyltransferase: argJ (HVS_05375); N-acetylglutamate synthase: ypeA (HVS_08405).
Step 2: N-Acetyl-L-glutamate => N-Acetyl-L-glutamate 5-phosphate. ATP + N-Acetyl-L-glutamate <=> ADP + N-Acetyl-L-glutamate 5-phosphate (R02649, EC 2.7.2.8). Catalysed by acetylglutamate kinase: argB (HVS_14595).
Step 3: N-Acetyl-L-glutamate 5-phosphate => N-Acetyl-L-glutamate 5-semialdehyde. N-Acetyl-L-glutamate 5-semialdehyde + Orthophosphate + NADP+ <=> N-Acetyl-L-glutamate 5-phosphate + NADPH + H+ (R03443, EC 1.2.1.38). Catalysed by N-acetyl-gamma-glutamyl-phosphate reductase: argC (HVS_14590).
Step 4: N-Acetyl-L-glutamate 5-semialdehyde => N-Acetylornithine. N-Acetylornithine + 2-Oxoglutarate <=> N-Acetyl-L-glutamate 5-semialdehyde + L-Glutamate (R02283, EC 2.6.1.11). Catalysed by acetylornithine/N-succinyldiaminopimelate aminotransferase: argD (HVS_14605).
Step 5: N-Acetylornithine <=> L-Ornithine. N-Acetylornithine + L-Glutamate <=> L-Ornithine + N-Acetyl-L-glutamate (R02282, EC 2.3.1.35). Catalysed by glutamate N-acetyltransferase / amino-acid N-acetyltransferase: argJ.

## Further reactions
Ammonia => L-Glutamine. ATP + L-Glutamate + Ammonia <=> ADP + Orthophosphate + L-Glutamine (R00253, EC 6.3.1.2). Catalysed by glutamine synthetase: glnA (HVS_07790).
L-Glutamine => Carbamoyl phosphate. 2 ATP + L-Glutamine + HCO3- + H2O <=> 2 ADP + Orthophosphate + L-Glutamate + Carbamoyl phosphate (R00575, EC 6.3.5.5). Catalysed by carbamoyl-phosphate synthase large subunit: carB (HVS_02545).
Carbamoyl phosphate => L-Citrulline. Carbamoyl phosphate + L-Ornithine <=> Orthophosphate + L-Citrulline (R01398, EC 2.1.3.3). Catalysed by ornithine carbamoyltransferase: argF (HVS_14610).
L-Glutamate <=> Ammonia. L-Glutamate + NAD+ + H2O <=> 2-Oxoglutarate + Ammonia + NADH + H+ (R00243, EC 1.4.1.2). Catalysed by glutamate dehydrogenase: gluD (HVS_10930).
L-Glutamine => Ammonia. L-Glutamine + H2O <=> L-Glutamate + Ammonia (R00256, EC 6.3.5.5). Catalysed by carbamoyl-phosphate synthase large subunit: carB.
2-Oxoglutarate => L-Glutamate. L-Aspartate + 2-Oxoglutarate <=> Oxaloacetate + L-Glutamate (R00355, EC 2.6.1.1). Catalysed by aspartate aminotransferase: HVS_09330; aspartate aminotransferase: aspC (HVS_07210).

## Modules complete in this genome
Ornithine biosynthesis, glutamate => ornithine (M00028)
